Purine salvage in Coriobacterium glomerans PW2

Genome GCF_000195315.1 (Actinomycetota); 3 of 5 orthologous groups present.

- DeoD, Purine-nucleoside phosphorylase (COG0813; EC 2.4.2.1): CORGL_RS02670 (WP_013708381.1, 243 aa)
- Apt, Adenine/guanine phosphoribosyltransferases (COG0503; EC 2.4.2.7): CORGL_RS04920 (WP_013708813.1, 177 aa)
- HptA, Hypoxanthine-guanine phosphoribosyltransferase (COG0634; EC 2.4.2.8): CORGL_RS00305 (WP_013707927.1, 182 aa)
Not found in this genome: XapA (COG0005), Hpt1 (COG2236)
